A KEGG organism pathway
Organism: Salinimicrobium tongyeongense (Prokaryotes > Bacteria > Bacteroidota > Salinimicrobium)
Derived from the reference map by orthology, which does not show that the pathway is active here.
Only part of this genome's gene assignments is listed here.

## Reaction sequence 1
1) D-Ribulose 5-phosphate <=> D-Arabinose 5-phosphate. D-Arabinose 5-phosphate <=> D-Ribulose 5-phosphate (R01530, EC 5.3.1.13). Catalysed by arabinose-5-phosphate isomerase: JRG66_12330.
2) D-Arabinose 5-phosphate => 3-Deoxy-D-manno-octulosonate 8-phosphate. 3-Deoxy-D-manno-octulosonate 8-phosphate + Orthophosphate <=> Phosphoenolpyruvate + D-Arabinose 5-phosphate + H2O (R03254, EC 2.5.1.55). Catalysed by 2-dehydro-3-deoxyphosphooctonate aldolase (KDO 8-P synthase): kdsA (JRG66_03945).
3) 3-Deoxy-D-manno-octulosonate 8-phosphate => 3-Deoxy-D-manno-octulosonate. 3-Deoxy-D-manno-octulosonate 8-phosphate + H2O <=> 3-Deoxy-D-manno-octulosonate + Orthophosphate (R03350, EC 3.1.3.45). Catalysed by 3-deoxy-D-manno-octulosonate 8-phosphate phosphatase (KDO 8-P phosphatase): JRG66_02010.
4) 3-Deoxy-D-manno-octulosonate => CMP-3-deoxy-D-manno-octulosonate. CTP + 3-Deoxy-D-manno-octulosonate <=> Diphosphate + CMP-3-deoxy-D-manno-octulosonate (R03351, EC 2.7.7.38). Catalysed by 3-deoxy-manno-octulosonate cytidylyltransferase (CMP-KDO synthetase): kdsB (JRG66_02065).

## Reaction sequence 2
1) D-Glucose 1-phosphate => dTDP-glucose. dTTP + D-Glucose 1-phosphate <=> Diphosphate + dTDP-glucose (R02328, EC 2.7.7.24). Catalysed by glucose-1-phosphate thymidylyltransferase: JRG66_07025, rfbA (JRG66_07175).
2) dTDP-glucose => dTDP-4-oxo-6-deoxy-D-glucose. dTDP-glucose <=> dTDP-4-oxo-6-deoxy-D-glucose + H2O (R06513, EC 4.2.1.46). Catalysed by dTDP-glucose 4,6-dehydratase: JRG66_07155, rfbB (JRG66_07180).
3) dTDP-4-oxo-6-deoxy-D-glucose <=> dTDP-4-dehydro-beta-L-rhamnose (R06514, EC 5.1.3.13). Catalysed by dTDP-4-dehydrorhamnose 3,5-epimerase: rfbC (JRG66_07170).
4) dTDP-4-dehydro-beta-L-rhamnose => dTDP-L-rhamnose. dTDP-L-rhamnose + NADP+ <=> dTDP-4-dehydro-beta-L-rhamnose + NADPH + H+ (R02777, EC 1.1.1.133). Catalysed by dTDP-4-dehydrorhamnose reductase: rfbD (JRG66_07165).

## Reaction sequence 3
1) UDP-N-acetyl-alpha-D-glucosamine => UDP-N-acetyl-2-amino-2-deoxy-D-glucuronate. UDP-N-acetyl-alpha-D-glucosamine + 2 NAD+ + H2O <=> UDP-N-acetyl-2-amino-2-deoxy-D-glucuronate + 2 NADH + 2 H+ (R00421, EC 1.1.1.136). Catalysed by UDP-N-acetyl-D-glucosamine/UDP-N-acetyl-D-galactosamine dehydrogenase: JRG66_01205, JRG66_11840.
2) UDP-N-acetyl-2-amino-2-deoxy-D-glucuronate <=> UDP-N-acetyl-D-galactosaminuronic acid (R08706, EC 5.1.3.45). Catalysed by UDP-N-acetylglucosamine/UDP-N-acetyl-alpha-D-glucosaminouronate 4-epimerase: JRG66_01210.
3) From the substrate of step 1: UDP-N-acetyl-alpha-D-glucosamine <=> UDP-N-acetyl-D-galactosamine (R00418, EC 5.1.3.7). Catalysed by UDP-N-acetylglucosamine/UDP-N-acetyl-alpha-D-glucosaminouronate 4-epimerase: JRG66_01210.
4) UDP-N-acetyl-D-galactosamine => UDP-N-acetyl-D-galactosaminuronic acid. UDP-N-acetyl-D-galactosamine + 2 NAD+ + H2O <=> UDP-N-acetyl-D-galactosaminuronic acid + 2 NADH + 2 H+ (R06894, EC 1.1.1.-). Catalysed by UDP-N-acetyl-D-glucosamine/UDP-N-acetyl-D-galactosamine dehydrogenase: JRG66_01205, JRG66_11840.

## Reaction sequence 4
1) UDP-N,N'-diacetylbacillosamine => 2,4-Diacetamido-2,4,6-trideoxy-D-mannopyranose. UDP-N,N'-diacetylbacillosamine + H2O <=> UDP + 2,4-Diacetamido-2,4,6-trideoxy-D-mannopyranose (R10187, EC 3.2.1.184). Catalysed by GDP/UDP-N,N'-diacetylbacillosamine 2-epimerase (hydrolysing): neuC (JRG66_01110).
2) 2,4-Diacetamido-2,4,6-trideoxy-D-mannopyranose => N,N'-Diacetyllegionaminate. 2,4-Diacetamido-2,4,6-trideoxy-D-mannopyranose + Phosphoenolpyruvate + H2O <=> N,N'-Diacetyllegionaminate + Orthophosphate (R10304, EC 2.5.1.101). Catalysed by N,N'-diacetyllegionaminate synthase: neuB (JRG66_01115).
3) N,N'-Diacetyllegionaminate => CMP-N,N'-diacetyllegionaminate. CTP + N,N'-Diacetyllegionaminate <=> CMP-N,N'-diacetyllegionaminate + Diphosphate (R10182, EC 2.7.7.82). Catalysed by CMP-N,N'-diacetyllegionaminic acid synthase: JRG66_01090.

## Further reactions
UDP-N-acetyl-alpha-D-glucosamine => UDP-2-acetamido-2,6-dideoxy-beta-L-arabino-hexos-4-ulose. UDP-N-acetyl-alpha-D-glucosamine <=> UDP-2-acetamido-2,6-dideoxy-beta-L-arabino-hexos-4-ulose + H2O (R09697, EC 4.2.1.115). Catalysed by UDP-N-acetylglucosamine 4,6-dehydratase: pseB (JRG66_01065).
UDP-glucose => UDP-glucuronate. UDP-glucose + H2O + 2 NAD+ <=> UDP-glucuronate + 2 NADH + 2 H+ (R00286, EC 1.1.1.22). Catalysed by UDPglucose 6-dehydrogenase: JRG66_01195.
2,4-Bis(acetamido)-2,4,6-trideoxy-beta-L-altropyranose => Pseudaminic acid. 2,4-Bis(acetamido)-2,4,6-trideoxy-beta-L-altropyranose + Phosphoenolpyruvate + H2O <=> Pseudaminic acid + Orthophosphate (R09841, EC 2.5.1.97). Catalysed by pseudaminic acid synthase: pseI (JRG66_01025).
CDP-3,6-dideoxy-D-glucose <=> CDP-3,6-dideoxy-D-mannose (R04266, EC 5.1.3.10). Catalysed by CDP-paratose 2-epimerase: JRG66_06860.
UDP-2-acetamido-2-deoxy-alpha-D-ribo-hex-3-uluronate => UDP-2-acetamido-3-amino-2,3-dideoxy-alpha-D-glucuronate. UDP-2-acetamido-2-deoxy-alpha-D-ribo-hex-3-uluronate + L-Glutamate <=> UDP-2-acetamido-3-amino-2,3-dideoxy-alpha-D-glucuronate + 2-Oxoglutarate (R10141, EC 2.6.1.98). Catalysed by UDP-2-acetamido-2-deoxy-ribo-hexuluronate aminotransferase: JRG66_04820.
UDP-N-acetyl-alpha-D-glucosamine <=> UDP-N-acetyl-D-mannosamine (R00420, EC 5.1.3.14). Catalysed by UDP-N-acetylglucosamine 2-epimerase (non-hydrolysing): wecB (JRG66_01705), wecB (JRG66_11755).
D-Mannose 1-phosphate <=> GDP-mannose. GTP + D-Mannose 1-phosphate <=> Diphosphate + GDP-mannose (R00885, EC 2.7.7.13). Catalysed by mannose-1-phosphate guanylyltransferase: JRG66_09830.

The pathway described above: O-Antigen nucleotide sugar biosynthesis - Salinimicrobium tongyeongense
KEGG pathway sahn00541
Class: Metabolism > Glycan biosynthesis and metabolism

## Modules complete in this genome
CMP-KDO biosynthesis, ribulose-5P => CMP-KDO (M00063)
dTDP-L-Rha biosynthesis, Glc-1P => dTDP-L-Rha (M00793)
UDP-GalNAcA biosynthesis, UDP-GlcNAc => UDP-GalNAcA (M01036)
CMP-Leg5Ac7Ac biosynthesis, UDP-BacNAc4NAc => CMP-Leg5Ac7Ac (M01011)
